# beta-Lactam resistance - Lysobacter sp. TY2-98
KEGG pathway lyt01501
Organism: Lysobacter sp. TY2-98 (Prokaryotes > Bacteria > other Gammaproteobacteria > Lysobacter)
Genes are placed on KEGG's reference pathway by orthology. The organism may not use every step.
Class: Human Diseases > Drug resistance: antimicrobial

The beta-lactam antibiotics are the most widely used group of antibiotics, which exert their effect by interfering with the structural crosslinking of peptidoglycans in bacterial cell walls. Over the past decades, a rapid increase in the number of beta-lactam-resistant clinical isolates is observed. Bacterial resistance to beta-lactam antibiotics can be achieved by any of the following strategies: producing inactivating enzymes called beta-lactamases, altering the beta-lactam targets of penicillin-binding proteins (PBPs), reducing transport of beta-lactams into the periplasmic space via changes in porins, and using the mechanisms for exclusion of beta-lactams by way of efflux pumps. Resistance may result from intrinsic properties of organisms, through gene mutations, and through plasmid- and transposon-specified genes.

[Interactions and regulation (reference wiring, genes placed by orthology)]
- Colistin (INN)/Polymyxin B (INN) indirectly activates DWG18_07690 [parS].
- DWG18_02895 [ampC] inhibits beta-Lactam antibiotics.
- beta-Lactam antibiotics inhibits DWG18_01750 [mrcA]/DWG18_14635 [mrcA], mrdA, DWG18_00760 [ftsI] and the complex of DWG18_01880 [acrB]/DWG18_10770 [acrB] + DWG18_01875 [acrA]/DWG18_10775 [acrA]/DWG18_04940 [acrA] + DWG18_10450 [tolC]/DWG18_05470 [oprM].
- beta-Lactam antibiotics indirectly activates DWG18_12490 [ampG] and DWG18_00060 [oppA] group (DWG18_00060 [oppA], DWG18_00050 [oppB], DWG18_12790 [oppC], DWG18_12785 [oppF]).
- beta-Lactam antibiotics activates DWG18_11485 [blaR1]/DWG18_01380 [blaR1].
- DWG18_11485 [blaR1]/DWG18_01380 [blaR1] inhibits DWG18_01375 [blaI]/DWG18_11480 [blaI].
- DWG18_00060 [oppA] group indirectly activates DWG18_08370 [nagZ].
- DWG18_08370 [nagZ] indirectly inhibits DWG18_01375 [blaI]/DWG18_11480 [blaI].
- DWG18_12490 [ampG] indirectly activates DWG18_08370 [nagZ].
- bla inhibits beta-Lactam antibiotics.

[Genes]
- DWG18_12490: MFS transporter [K08218]
- DWG18_08370: beta-N-acetylhexosaminidase [K01207; EC 3.2.1.52]
- DWG18_02895: class A beta-lactamase-related serine hydrolase [K01467; EC 3.5.2.6]
- DWG18_00060: peptide ABC transporter substrate-binding protein [K15580]
- DWG18_00050: ABC transporter permease subunit [K15581]
- DWG18_12790: ABC transporter permease [K15582]
- DWG18_12785: ABC transporter ATP-binding protein [K10823, K15583]
- DWG18_11485: hypothetical protein [K02172]
- DWG18_01380: hypothetical protein [K02172]
- DWG18_01375: BlaI/MecI/CopY family transcriptional regulator [K02171]
- DWG18_11480: BlaI/MecI/CopY family transcriptional regulator [K02171]
- DWG18_07690: sensor histidine kinase [K18072; EC 2.7.13.3]
- DWG18_01875: efflux RND transporter periplasmic adaptor subunit [K03585]
- DWG18_10775: efflux RND transporter periplasmic adaptor subunit [K03585]
- DWG18_04940: efflux RND transporter periplasmic adaptor subunit [K03585]
- DWG18_01880: AcrB/AcrD/AcrF family protein [K18138]
- DWG18_10770: multidrug efflux RND transporter permease subunit [K18138]
- DWG18_05470: TolC family protein [K18139]
- DWG18_10450: hypothetical protein [K12340]
- DWG18_01750: penicillin-binding protein 1A [K05366; EC 2.4.99.28, 3.4.16.4]
- DWG18_14635: PBP1A family penicillin-binding protein [K05366; EC 2.4.99.28, 3.4.16.4]
- mrdA (DWG18_15015): penicillin-binding protein 2 [K05515; EC 3.4.16.4]
- DWG18_00760: penicillin-binding protein 2 [K03587; EC 3.4.16.4]
- bla (DWG18_05965): subclass B3 metallo-beta-lactamase [K17837; EC 3.5.2.6]
